# Glutathione metabolism - Ampullimonas aquatilis
KEGG pathway aaqa00480
Organism: Ampullimonas aquatilis (Prokaryotes > Bacteria > Betaproteobacteria > Ampullimonas)
Projected from a reference pathway through KEGG orthologs, so not all of it need apply to this organism.
Only part of this genome's gene assignments is listed here.
Class: Metabolism > Metabolism of other amino acids

[Reactions]
L-Glutamate => gamma-L-Glutamyl-L-cysteine. ATP + L-Glutamate + L-Cysteine <=> ADP + Orthophosphate + gamma-L-Glutamyl-L-cysteine (R00894, EC 6.3.2.2). Catalysed by glutamate---cysteine ligase: gshA (ACMYR3_01320).
5-Oxoproline => L-Glutamate. ATP + 5-Oxoproline + 2 H2O <=> ADP + Orthophosphate + L-Glutamate (R00251, EC 3.5.2.9). Catalysed by 5-oxoprolinase (ATP-hydrolysing): ACMYR3_09705.
NADP+ => NADPH. Isocitrate + NADP+ <=> 2-Oxoglutarate + CO2 + NADPH + H+ (R00267, EC 1.1.1.42). Catalysed by isocitrate dehydrogenase: icd (ACMYR3_13670).
